Virion - Human immunodeficiency virus - Scleropages formosus (Asian bonytongue)
KEGG pathway sfm03260
Organism: Scleropages formosus (Asian bonytongue) (Eukaryotes > Animals > Fishes > other Teleostei)
Projected from a reference pathway through KEGG orthologs, so not all of it need apply to this organism.
Class: Genetic Information Processing > Information processing in viruses

## Genes
  cxcr4 (108927921): C-X-C chemokine receptor type 4 [K04189]
  cxcr4a (108928927): C-X-C chemokine receptor type 4-like [K04189]
  cd4-1 (108922084): T-cell surface glycoprotein CD4-like isoform X1 [K06454]
